Target: Tmco4
Organism: Rattus norvegicus (translated from human by orthology)
Evidence: text mining, prediction, high-throughput screens or automatic expansion of pathway diagrams; not curated as such by hand
Identifier: F1LRM3

Text-mined or predicted regulation:
1. Gata2 (Endothelial transcription factor GATA-2) regulates transcription of Tmco4 [PAZAR, DoRothEA confidence D; PMID 21808000]
2. Transcription factors without a cited paper, each regulates transcription of Tmco4: A0A8I5ZMQ8, Egr1, Esr1, Hnf4a, Mitf, Tfap2c, Zfp263 [PAZAR, DoRothEA confidence D]; A0A8I6GBK7, A6HL66, Tfap2a, Zfp1007l1, Zfp273l-ps1, Zkscan1, Znf143 [ReMap, DoRothEA confidence D]; Esrra [HOCOMOCO, ReMap, DoRothEA confidence C]; Gata3 [JASPAR, PAZAR, DoRothEA confidence C]